Organism: Mucilaginibacter gotjawali SA3-7, genome GCF_002355435.1 (Bacteroidota); 9 of 11 orthologous groups of one pathway present.

- Gdh, Glucose 1-dehydrogenase (COG1063; EC 1.1.1.47): MgSA37_RS18150 (WP_096353910.1, 337 aa), MgSA37_RS19910 (WP_221199435.1, 366 aa)
- Gld, Glucose 1-dehydrogenase (COG2303; EC 1.1.5.9): MgSA37_RS05270 (WP_096350183.1, 565 aa), MgSA37_RS13605 (WP_096352639.1, 573 aa), MgSA37_RS13840 (WP_096352702.1, 574 aa), MgSA37_RS16090 (WP_096353329.1, 559 aa), MgSA37_RS16095 (WP_096353331.1, 559 aa), MgSA37_RS16100 (WP_096353333.1, 570 aa), MgSA37_RS24045 (WP_096355786.1, 580 aa), MgSA37_RS24600 (WP_096355972.1, 562 aa)
- Gnl, Gluconolactonase (COG3386; EC 3.1.1.17): MgSA37_RS01465 (WP_096349506.1, 2415 aa), MgSA37_RS01805 (WP_096349572.1, 2857 aa), MgSA37_RS09850 (WP_096351578.1, 2473 aa), MgSA37_RS15335 (WP_096353114.1, 296 aa), MgSA37_RS22560 (WP_157750687.1, 1131 aa), MgSA37_RS26300 (WP_096356582.1, 346 aa), MgSA37_RS29150 (WP_232010667.1, 186 aa), MgSA37_RS29155 (WP_232010668.1, 124 aa)
- GntF, Gluconate kinase (COG1070; EC 2.7.1.12): MgSA37_RS13785 (WP_096352687.1, 492 aa), MgSA37_RS15600 (WP_096353189.1, 461 aa), MgSA37_RS18925 (WP_096354120.1, 490 aa)
- Gad, Gluconate dehydratase (COG4948; EC 4.2.1.39): MgSA37_RS16250 (WP_096353373.1, 369 aa), MgSA37_RS26195 (WP_096356547.1, 337 aa)
- CutA, Glyceraldehyde dehydrogenase large chain (COG1529; EC 1.2.99.8): MgSA37_RS25710 (WP_096356377.1, 711 aa), MgSA37_RS25715 (WP_096356379.1, 722 aa)
- CutB, Glyceraldehyde dehydrogenase medium chain (COG1319; EC 1.2.99.8): MgSA37_RS25720 (WP_096356381.1, 326 aa)
- CutC, Glyceraldehyde dehydrogenase small chain (COG2080; EC 1.2.99.8): MgSA37_RS25725 (WP_096357748.1, 214 aa)
- GarK, Glycerate 2-kinase (COG1929; EC 2.7.1.165): MgSA37_RS10550 (WP_096351781.1, 377 aa)
Not found in this genome: GntK (COG3265), GckA (COG2379)

Pathway or system: Non-phosphorylated Entner-Doudoroff pathway.
